L-leucine degradation in Urocolius indicus

Class: Amino-acid degradation. Proteins placed by automatic annotation (unreviewed entries).

Sub-pathway: (S)-3-hydroxy-3-methylglutaryl-CoA from 3-isovaleryl-CoA
Step 1 of 3: isovaleryl-CoA dehydrogenase (EC 1.3.8.4); short-chain acyl-CoA dehydrogenase (EC 1.3.8.1). Genes: Ivd (UROIND_R06075, A0A852KRA6)
  3-methylbutanoyl-CoA + oxidized [electron-transfer flavoprotein] + H(+) = 3-methylbut-2-enoyl-CoA + reduced [electron-transfer flavoprotein] [RHEA:12276]
  butanoyl-CoA + oxidized [electron-transfer flavoprotein] + H(+) = (2E)-butenoyl-CoA + reduced [electron-transfer flavoprotein] [RHEA:24004]
  hexanoyl-CoA + oxidized [electron-transfer flavoprotein] + H(+) = (2E)-hexenoyl-CoA + reduced [electron-transfer flavoprotein] [RHEA:43464]
  pentanoyl-CoA + oxidized [electron-transfer flavoprotein] + H(+) = (2E)-pentenoyl-CoA + reduced [electron-transfer flavoprotein] [RHEA:43456]
Step 2 of 3: methylcrotonoyl-CoA carboxylase (EC 6.4.1.4). Genes: Mccc2 (UROIND_R14314, A0A852L1W8)
  3-methylbut-2-enoyl-CoA + hydrogencarbonate + ATP = 3-methyl-(2E)-glutaconyl-CoA + ADP + phosphate + H(+) [RHEA:13589]
